# Oxidative phosphorylation - Dehalobacter sp. CF
KEGG pathway dec00190
Organism: Dehalobacter sp. CF (Prokaryotes > Bacteria > Clostridia > Dehalobacter)
The steps and any description are KEGG's general ones. This genome's genes are matched to them by orthology.
Class: Metabolism > Energy metabolism

[Reactions]
- Ubiquinone + NADH + H+ => Ubiquinol + NAD+. Ubiquinone + NADH + H+ + 4 H+ <=> Ubiquinol + NAD+ + 4 H+ (R11945, EC 7.1.1.2). Catalysed by NADH-quinone oxidoreductase subunit A: nuoA (DCF50_p2303); NADH-quinone oxidoreductase subunit B: nuoB (DCF50_p2302); NADH-quinone oxidoreductase subunit C: nuoC (DCF50_p2301); NADH-quinone oxidoreductase subunit D: nuoD (DCF50_p2300); NADH-quinone oxidoreductase subunit E: DCF50_p1626; NADH-quinone oxidoreductase subunit F: DCF50_p1625, DCF50_p1648, hymB (DCF50_p934); NADH-quinone oxidoreductase subunit G: hymC (DCF50_p1597); NADH-quinone oxidoreductase subunit H: nuoH (DCF50_p2299); NADH-quinone oxidoreductase subunit I: nuoI (DCF50_p2298); NADH-quinone oxidoreductase subunit J: ndhG (DCF50_p2297); NADH-quinone oxidoreductase subunit K: nuoK (DCF50_p2296); NADH-quinone oxidoreductase subunit L: ndhF (DCF50_p2295); NADH-quinone oxidoreductase subunit M: ndhM (DCF50_p2294); NADH-quinone oxidoreductase subunit N: nuoN (DCF50_p2293).

[Other genes on the map]
- atpA (DCF50_p2880): ATP synthase alpha chain [K02111; EC 7.1.2.2, 7.2.2.1]
- atpD (DCF50_p2878): ATP synthase beta chain [K02112; EC 7.1.2.2, 7.2.2.1]
- atpG (DCF50_p2879): ATP synthase gamma chain [K02115]
- atpH (DCF50_p2881): ATP synthase delta chain [K02113]
- atpC (DCF50_p2877): ATP synthase epsilon chain [K02114]
- atpB (DCF50_p2884): ATP synthase A chain [K02108]
- atpF (DCF50_p2882): ATP synthase B chain [K02109]
- atpE (DCF50_p2883): ATP synthase C chain [K02110]
- ppaC (DCF50_p2796): Manganese-dependent inorganic pyrophosphatase [K15986; EC 3.6.1.1]

[Modules complete in this genome]
- NADH:quinone oxidoreductase, prokaryotes (M00144)
- F-type ATPase, prokaryotes and chloroplasts (M00157)
